EMBL GEMs Gordonia aichiensis NBRC 108223: Nucleotide Salvage Pathway
Organism: Gordonia aichiensis NBRC 108223
99 reactions and 72 genes.
The model file names no subsystems; reactions are grouped by the subsystem or pathway that their identifiers have in BiGG, VMH, KEGG or MetaCyc, so a group may be only a fragment of its pathway.

1. Adenylate kinase (ADK1), EC 2.7.4.3
   AMP + ATP <-> 2 ADP  (cytosol)
   Genes: WP_005170433.1

2. Adentylate kinase (GTP) (ADK3), EC 2.7.4.4
   AMP + GTP <-> ADP + GDP  (cytosol)
   Genes: WP_005170433.1

3. Adentylate kinase (ITP) (ADK4)
   AMP + ITP <-> ADP + IDP  (cytosol)
   Genes: WP_005170433.1

4. Adenylate cyclase (ADNCYC), EC 4.6.1.1
   ATP -> CAMP + Diphosphate  (cytosol)
   Genes: WP_005175888.1 or WP_005178045.1 or WP_005178266.1 or WP_040517357.1

5. 3',5'-cyclic-nucleotide phosphodiesterase (PDE1), EC 3.1.4.53
   CAMP + H2O -> AMP + H+  (cytosol)
   Genes: WP_005170456.1 or WP_005177971.1

6. ADPribose diphosphatase (ADPRDP), EC 3.6.1.13
   ADPribose + H2O -> AMP + 2 H+ + Alpha-D-Ribose 5-phosphate  (cytosol)
   Genes: WP_005170672.1 or WP_005171144.1 or WP_005175382.1 or WP_005178996.1 or WP_005179803.1

7. Ap4A synthetase (AP4AS), EC 2.7.7
   2 ATP + H+ -> P1,P4-Bis(5'-adenosyl) tetraphosphate + Diphosphate  (cytosol)
   Genes: WP_005169215.1 or WP_005175192.1

8. Ap4A hydrolase (AP4AH), EC 3.6.1.41
   P1,P4-Bis(5'-adenosyl) tetraphosphate + H2O -> 2 ADP + 2 H+  (cytosol)
   Genes: WP_005173389.1 or WP_040518094.1

9. Cytosine deaminase (CSND), EC 3.5.4.1
   Cytosine + H+ + H2O -> Ammonium + Uracil  (cytosol)
   Genes: WP_040519217.1 or WP_052003903.1

10. Pyrimidine oxygenase (PYROX)
   H+ + NADH + O2 + Uracil -> NAD+ + Ureidoacrylate peracid  (cytosol)
   Genes: WP_005171911.1 and WP_005174263.1

11. Peroxyureidoacrylate hydrolase (URACPAH), EC 3.5.1.110
   H2O + Ureidoacrylate peracid -> Carbamate + H+ + Peroxyaminoacrylate  (cytosol)
   Genes: WP_005174083.1

12. Carbamate deaminase (CBMD), EC 4.2.1.104
   Carbamate + 2 H+ -> CO2 + Ammonium  (cytosol)
   Genes: none (spontaneous)

13. Peroxyaminoacrylate reductase (POAACR)
   NADH + Peroxyaminoacrylate -> 3-Aminoacrylate + H2O + NAD+  (cytosol)
   Genes: WP_052004101.1

14. 3-aminoacrylate hydrolase (3AMACHYD), EC 3.5.1.-
   3-Aminoacrylate + H+ + H2O -> Malonate semialdehyde + Ammonium  (cytosol)
   Genes: WP_005179106.1

15. Uracil phosphoribosyltransferase (UPPRT), EC 2.4.2.9
   5-Phospho-alpha-D-ribose 1-diphosphate + Uracil -> Diphosphate + UMP  (cytosol)
   Genes: WP_005173217.1 or WP_005177045.1 or WP_040518288.1

16. 5'-nucleotidase (UMP) (NTD2), EC 3.1.3.5
   H2O + UMP -> Phosphate + Uridine  (cytosol)
   Genes: WP_005174174.1 or WP_005175747.1

17. Uridine kinase  ATPUridine (URIK1), EC 2.7.1.48
   ATP + Uridine -> ADP + H+ + UMP  (cytosol)
   Genes: WP_040518275.1

18. UMP kinase (UMPK), EC 2.7.4.4
   ATP + UMP <-> ADP + UDP  (cytosol)
   Genes: WP_005176741.1 or WP_005179772.1

19. Uridine kinase (GTP:Uridine) (URIK2), EC 2.7.1.48
   GTP + Uridine -> GDP + H+ + UMP  (cytosol)
   Genes: WP_040518275.1

20. Cytidylate kinase (CMP) (CYTK1), EC 2.7.4.25
   ATP + CMP <-> ADP + CDP  (cytosol)
   Genes: WP_005179772.1

21. Nucleoside-diphosphate kinase (ATP:CDP) (NDPK3), EC 2.7.4.6
   ATP + CDP <-> ADP + CTP  (cytosol)
   Genes: WP_040518936.1

22. Nucleoside-triphosphatase (CTP) (NTP5), EC 3.6.1.5
   CTP + H2O -> CDP + H+ + Phosphate  (cytosol)
   Genes: WP_005170607.1

23. Ribonucleoside-diphosphate reductase (CDP) (RNDR3), EC 1.17.4.1
   CDP + Reduced thioredoxin -> DCDP + H2O + Oxidized thioredoxin  (cytosol)
   Genes: WP_005177811.1 or WP_005180066.1 or (WP_005174652.1 and WP_005174658.1)

24. Cytidylate kinase (dCMP) (CYTK2), EC 2.7.4.25
   ATP + DCMP <-> ADP + DCDP  (cytosol)
   Genes: WP_005179772.1

25. Nucleoside-diphosphate kinase (ATP:dCDP) (NDPK7), EC 2.7.4.6
   ATP + DCDP <-> ADP + DCTP  (cytosol)
   Genes: WP_040518936.1

26. DCTP deaminase (DCTPD), EC 3.5.4.13
   DCTP + H+ + H2O -> DUTP + Ammonium  (cytosol)
   Genes: WP_005177454.1

27. DUTP diphosphatase (DUTPDP), EC 3.6.1.23
   DUTP + H2O -> DUMP + H+ + Diphosphate  (cytosol)
   Genes: WP_005170672.1 or WP_005173020.1 or WP_005175586.1

28. 5'-nucleotidase (dUMP) (NTD1), EC 3.1.3.89
   DUMP + H2O -> Deoxyuridine + Phosphate  (cytosol)
   Genes: WP_005174174.1 or WP_005175747.1

29. Deoxyuridine kinase (ATP:Deoxyuridine) (DURIK1), EC 2.7.1.21
   ATP + Deoxyuridine -> ADP + DUMP + H+  (cytosol)
   Genes: WP_005169517.1

30. Thymidylate synthase (TMDS), EC 2.1.1.45
   DUMP + 5,10-Methylenetetrahydrofolate -> 7,8-Dihydrofolate + DTMP  (cytosol)
   Genes: WP_005172834.1 or WP_005172845.1 or WP_005177690.1

31. DTMP kinase (DTMPK), EC 2.7.4.9
   ATP + DTMP <-> ADP + DTDP  (cytosol)
   Genes: WP_040517541.1

32. Nucleoside-diphosphate kinase (ATP:dTDP) (NDPK4), EC 2.7.4.6
   ATP + DTDP <-> ADP + DTTP  (cytosol)
   Genes: WP_040518936.1

33. Nucleoside triphosphate pyrophosphorylase (dttp) (NTPP7), EC 3.6.1.19
   DTTP + H2O -> DTMP + H+ + Diphosphate  (cytosol)
   Genes: WP_005170672.1 or WP_005175586.1

34. 5'-nucleotidase (dTMP) (NTD5), EC 3.1.3.89
   DTMP + H2O -> Phosphate + Thymidine  (cytosol)
   Genes: WP_005174174.1 or WP_005175747.1

35. Thymidine kinase (ATP:thymidine) (TMDK1), EC 2.7.1.21
   ATP + Thymidine -> ADP + DTMP + H+  (cytosol)
   Genes: WP_005169517.1

36. Thymidine phosphorylase (TMDPP), EC 2.4.2.4
   Phosphate + Thymidine <-> 2-Deoxy-D-ribose 1-phosphate + Thymine  (cytosol)
   Genes: WP_005174034.1

37. Purine-nucleoside phosphorylase (Deoxyadenosine) (PUNP2), EC 2.4.2.1
   Deoxyadenosine + Phosphate <-> 2-Deoxy-D-ribose 1-phosphate + Adenine  (cytosol)
   Genes: WP_005174022.1

38. Purine-nucleoside phosphorylase (Deoxyguanosine) (PUNP4), EC 2.4.2.4
   Deoxyguanosine + Phosphate <-> 2-Deoxy-D-ribose 1-phosphate + Guanine  (cytosol)
   Genes: WP_005174022.1

39. Purine-nucleoside phosphorylase (Deoxyinosine) (PUNP6), EC 2.4.2.4
   Deoxyinosine + Phosphate <-> 2-Deoxy-D-ribose 1-phosphate + Hypoxanthine  (cytosol)
   Genes: WP_005174022.1

40. Hypoxanthine dehydrogenase (HXAND), EC 1.17.1.4
   H2O + Hypoxanthine + NAD+ -> H+ + NADH + Xanthine  (cytosol)
   Genes: WP_005174403.1

41. Purine-nucleoside phosphorylase (Xanthosine) (PUNP7), EC 2.4.2.1
   Phosphate + Xanthosine <-> Alpha-D-Ribose 1-phosphate + Xanthine  (cytosol)
   Genes: WP_005174022.1

42. Purine-nucleoside phosphorylase (Adenosine) (PUNP1), EC 2.4.2.1
   Adenosine + Phosphate <-> Adenine + Alpha-D-Ribose 1-phosphate  (cytosol)
   Genes: WP_005174022.1

43. Adenine phosphoribosyltransferase (ADPT), EC 2.4.2.8
   Adenine + 5-Phospho-alpha-D-ribose 1-diphosphate -> AMP + Diphosphate  (cytosol)
   Genes: WP_083859037.1

44. Purine-nucleoside phosphorylase (Guanosine) (PUNP3), EC 2.4.2.15
   Guanosine + Phosphate <-> Guanine + Alpha-D-Ribose 1-phosphate  (cytosol)
   Genes: WP_005174022.1

45. Guanine deaminase (GUAD), EC 3.5.4.3
   Guanine + H+ + H2O -> Ammonium + Xanthine  (cytosol)
   Genes: WP_005177406.1 or WP_040518204.1

46. Xanthine dehydrogenase (XAND), EC 1.17.1.4
   H2O + NAD+ + Xanthine -> H+ + NADH + Urate  (cytosol)
   Genes: WP_005174403.1 or WP_005177473.1

47. Xanthine phosphoribosyltransferase (XPPT), EC 2.4.2.8
   5-Phospho-alpha-D-ribose 1-diphosphate + Xanthine -> Diphosphate + Xanthosine 5'-phosphate  (cytosol)
   Genes: WP_005173346.1

48. 5'-nucleotidase (XMP) (NTD10), EC 3.1.3.5
   H2O + Xanthosine 5'-phosphate -> Phosphate + Xanthosine  (cytosol)
   Genes: WP_005175747.1

49. Guanine phosphoribosyltransferase (GUAPRT), EC 2.4.2.8
   Guanine + 5-Phospho-alpha-D-ribose 1-diphosphate -> GMP + Diphosphate  (cytosol)
   Genes: WP_005173346.1

50. Guanylate kinase (GMP:ATP) (GK1), EC 2.7.4.8
   ATP + GMP <-> ADP + GDP  (cytosol)
   Genes: WP_052003954.1

51. 5'-nucleotidase (GMP) (NTD9), EC 3.1.3.5
   GMP + H2O -> Guanosine + Phosphate  (cytosol)
   Genes: WP_005175747.1

52. Purine-nucleoside phosphorylase (Inosine) (PUNP5), EC 2.4.2.15
   Inosine + Phosphate <-> Hypoxanthine + Alpha-D-Ribose 1-phosphate  (cytosol)
   Genes: WP_005174022.1

53. Hypoxanthine phosphoribosyltransferase (Hypoxanthine) (HXPRT), EC 2.4.2.8
   Hypoxanthine + 5-Phospho-alpha-D-ribose 1-diphosphate -> IMP + Diphosphate  (cytosol)
   Genes: WP_005173346.1 or WP_040517368.1

54. 5'-nucleotidase (IMP) (NTD11), EC 3.1.3.5
   H2O + IMP -> Inosine + Phosphate  (cytosol)
   Genes: WP_005175747.1

55. Inosine hydrolase (INSH), EC 3.2.2.8
   H2O + Inosine -> Hypoxanthine + D-Ribose  (cytosol)
   Genes: WP_005173523.1

56. Nucleoside-diphosphate kinase (ATP:dUDP) (NDPK6), EC 2.7.4.6
   ATP + DUDP <-> ADP + DUTP  (cytosol)
   Genes: WP_040518936.1

57. Nucleoside triphosphate pyrophosphorylase (dctp) (NTPP3), EC 3.6.1.65
   DCTP + H2O -> DCMP + H+ + Diphosphate  (cytosol)
   Genes: WP_005170672.1 or WP_005171144.1 or WP_005175586.1

58. 5'-nucleotidase (dCMP) (NTD3), EC 3.1.3.89
   DCMP + H2O -> Deoxycytidine + Phosphate  (cytosol)
   Genes: WP_005175747.1

59. Nucleoside triphosphate pyrophosphorylase (ctp) (NTPP4), EC 3.6.1.8
   CTP + H2O -> CMP + H+ + Diphosphate  (cytosol)
   Genes: WP_005171144.1 or WP_005175586.1

60. Ribonucleoside-triphosphate reductase (CTP) (flavodoxin) (RNTR3c)
   CTP + Flavodoxin (reduced) - obsolete -> DCTP + H2O + Flavodoxin (oxidized) - obsolete  (cytosol)

61. Diguanylate cyclase (DGUNC)
   2 GTP -> 2 Diphosphate + Cyclic diguanosine monophosphate  (cytosol)
   Genes: WP_005169383.1 or WP_005169604.1 or WP_005169610.1 or WP_005179032.1 or WP_005180525.1 or WP_052003917.1 or WP_085950634.1

62. GTP diphosphohydrolase (GTPH1), EC 3.6.1.5
   GTP + 2 H2O -> GMP + 2 H+ + 2 Phosphate  (cytosol)
   Genes: WP_005173147.1

63. GTP amine hydrolysis (spontaneous) (GTPHs)
   GTP + H+ + H2O -> Ammonium + XTP  (cytosol)
   Genes: none (spontaneous)

64. Nucleoside triphosphate pyrophosphorylase (xtp) (NTPP11), EC 3.6.1.66
   H2O + XTP -> H+ + Diphosphate + Xanthosine 5'-phosphate  (cytosol)
   Genes: WP_005177766.1

65. Guanylate cyclase (GUACYC), EC 4.6.1.2
   GTP -> 3',5'-Cyclic GMP + Diphosphate  (cytosol)
   Genes: WP_005175888.1

66. 3',5'-cyclic-nucleotide phosphodiesterase (PDE4), EC 3.1.4.35
   3',5'-Cyclic GMP + H2O -> GMP + H+  (cytosol)
   Genes: WP_005177971.1

67. Linear diguanylate phosphodiesterase (LDGUNPD)
   H2O + 5-Phosphoguanylyl(3->5)guanosine -> 2 GMP + H+  (cytosol)

68. Nucleoside-diphosphate kinase (ATP:GDP) (NDPK1), EC 2.7.4.6
   ATP + GDP <-> ADP + GTP  (cytosol)
   Genes: WP_040518936.1

69. Nucleoside-diphosphate kinase (ATP:UDP) (NDPK2), EC 2.7.4.6
   ATP + UDP <-> ADP + UTP  (cytosol)
   Genes: WP_040518936.1

70. Nucleoside triphosphate pyrophosphorylase (utp) (NTPP8), EC 3.6.1.8
   H2O + UTP -> H+ + Diphosphate + UMP  (cytosol)
   Genes: WP_005175586.1

71. Nicotinate-nucleotide adenylyltransferase (NNATr), EC 2.7.7.18
   ATP + H+ + Nicotinate D-ribonucleotide <-> Deamino-NAD+ + Diphosphate  (cytosol)
   Genes: WP_005180441.1

72. 5'-nucleotidase (CMP) (NTD4), EC 3.1.3.91
   CMP + H2O -> Cytidine + Phosphate  (cytosol)
   Genes: WP_005175747.1

73. Cytidine deaminase (CYTD), EC 3.5.4.5
   Cytidine + H+ + H2O -> Ammonium + Uridine  (cytosol)
   Genes: WP_040518293.1

74. ATP:cytidine 5'-phosphotransferase (CYTDK1), EC 2.7.1.48
   ATP + Cytidine -> ADP + CMP + H+  (cytosol)
   Genes: WP_040518275.1

75. Cytidine kinase (GTP) (CYTDK2), EC 2.7.1.48
   Cytidine + GTP -> CMP + GDP + H+  (cytosol)
   Genes: WP_040518275.1

76. 5'-nucleotidase (AMP) (NTD7), EC 3.1.3.5
   AMP + H2O -> Adenosine + Phosphate  (cytosol)
   Genes: WP_005175747.1

77. Adenosine deaminase (ADA), EC 3.5.4.4
   Adenosine + H+ + H2O -> Inosine + Ammonium  (cytosol)
   Genes: WP_005175727.1 or WP_040518204.1 or WP_040518290.1

78. Adenosine kinase (ADNK1), EC 2.7.1.74
   Adenosine + ATP -> ADP + AMP + H+  (cytosol)
   Genes: WP_005176176.1

79. Nucleoside-triphosphatase (ITP) (NTP10), EC 3.6.1.5
   H2O + ITP -> H+ + IDP + Phosphate  (cytosol)
   Genes: WP_005170607.1

80. Nucleoside-triphosphatase (GTP) (NTP3), EC 3.6.5.6
   GTP + H2O -> GDP + H+ + Phosphate  (cytosol)
   Genes: WP_005170607.1

81. Nucleoside triphosphate pyrophosphorylase (gtp) (NTPP2), EC 3.6.1.8
   GTP + H2O -> GMP + H+ + Diphosphate  (cytosol)
   Genes: WP_005171144.1 or WP_005175586.1

82. Nucleoside triphosphate pyrophosphorylase (atp) (NTPP6), EC 3.6.1.8
   ATP + H2O -> AMP + H+ + Diphosphate  (cytosol)
   Genes: WP_005175586.1

83. Nucleoside triphosphate tripolyhydrolase (NTPTP2)
   GTP + H2O -> Guanosine + Inorganic triphosphate  (cytosol)
   Genes: WP_005180582.1

84. Ribonucleoside-diphosphate reductase (ADP) (RNDR1), EC 1.17.4.1
   ADP + Reduced thioredoxin -> DADP + H2O + Oxidized thioredoxin  (cytosol)
   Genes: WP_005177811.1 or WP_005180066.1

85. Deoxyadenylate kinase (DADK), EC 2.7.4.3
   ATP + DAMP <-> ADP + DADP  (cytosol)
   Genes: WP_005178994.1

86. Nucleoside-diphosphate kinase (ATP:dADP) (NDPK8), EC 2.7.4.6
   ATP + DADP <-> ADP + DATP  (cytosol)
   Genes: WP_040518936.1

87. DATP amine hydrolysis (spontaneous) (DATPHs)
   DATP + H+ + H2O -> DITP + Ammonium  (cytosol)
   Genes: none (spontaneous)

88. Nucleoside triphosphate pyrophosphorylase (ditp) (NTPP10), EC 3.6.1.66
   DITP + H2O -> DIMP + H+ + Diphosphate  (cytosol)
   Genes: WP_005177766.1

89. 5'-nucleotidase (dIMP) (NTD12)
   DIMP + H2O -> Deoxyinosine + Phosphate  (cytosol)
   Genes: WP_005175747.1

90. Nucleoside triphosphate pyrophosphorylase (datp) (NTPP5), EC 3.6.1.19
   DATP + H2O -> DAMP + H+ + Diphosphate  (cytosol)
   Genes: WP_005175586.1

91. 5'-nucleotidase (dAMP) (NTD6), EC 3.1.3.89
   DAMP + H2O -> Deoxyadenosine + Phosphate  (cytosol)
   Genes: WP_005175747.1

92. Deoxyadenosine deaminase (DADA), EC 3.5.4.4
   Deoxyadenosine + H+ + H2O -> Deoxyinosine + Ammonium  (cytosol)
   Genes: WP_005175727.1

93. Ribonucleoside-diphosphate reductase (GDP) (RNDR2), EC 1.17.4.1
   GDP + Reduced thioredoxin -> DGDP + H2O + Oxidized thioredoxin  (cytosol)
   Genes: WP_005177811.1 or WP_005180066.1 or (WP_005174652.1 and WP_005174658.1)

94. Deoxyguanylate kinase (dGMP:ATP) (DGK1), EC 2.7.4.8
   ATP + DGMP <-> ADP + DGDP  (cytosol)
   Genes: WP_052003954.1

95. Nucleoside-diphosphate kinase (ATP:dGDP) (NDPK5), EC 2.7.4.6
   ATP + DGDP <-> ADP + DGTP  (cytosol)
   Genes: WP_040518936.1

96. Nucleoside triphosphate pyrophosphorylase (dgtp) (NTPP1), EC 3.6.1.19
   DGTP + H2O -> DGMP + H+ + Diphosphate  (cytosol)
   Genes: WP_005171144.1 or WP_005175586.1

97. 5'-nucleotidase (dGMP) (NTD8), EC 3.1.3.89
   DGMP + H2O -> Deoxyguanosine + Phosphate  (cytosol)
   Genes: WP_005175747.1

98. Nucleoside triphosphate tripolyhydrolase (NTPTP1), EC 3.1.5.1
   DGTP + H2O -> Deoxyguanosine + Inorganic triphosphate  (cytosol)
   Genes: WP_005180582.1

99. Ribonucleoside-diphosphate reductase (UDP) (RNDR4), EC 1.17.4.1
   Reduced thioredoxin + UDP -> DUDP + H2O + Oxidized thioredoxin  (cytosol)
   Genes: WP_005177811.1 or WP_005180066.1

Genes: WP_005179106.1, WP_005175727.1, WP_040518204.1, WP_040518290.1, WP_005170433.1, WP_005175888.1, WP_005178045.1, WP_005178266.1, WP_040517357.1, WP_005176176.1, WP_005170672.1, WP_005171144.1, WP_005175382.1, WP_005178996.1, WP_005179803.1, WP_083859037.1, WP_005173389.1, WP_040518094.1, WP_005169215.1, WP_005175192.1, WP_040519217.1, WP_052003903.1, WP_040518293.1, WP_040518275.1, WP_005179772.1, WP_005178994.1, WP_005177454.1, WP_052003954.1, WP_005169383.1, WP_005169604.1, WP_005169610.1, WP_005179032.1, WP_005180525.1, WP_052003917.1, WP_085950634.1, WP_040517541.1, WP_005169517.1, WP_005173020.1, WP_005175586.1, WP_005173147.1, WP_005177406.1, WP_005173346.1, WP_005174403.1, WP_040517368.1, WP_005173523.1, WP_040518936.1, WP_005180441.1, WP_005174174.1, WP_005175747.1, WP_005170607.1, WP_005177766.1, WP_005180582.1, WP_005170456.1, WP_005177971.1, WP_052004101.1, WP_005174022.1, WP_005171911.1, WP_005174263.1, WP_005177811.1, WP_005180066.1, WP_005174652.1, WP_005174658.1, WP_005174034.1, WP_005172834.1, WP_005172845.1, WP_005177690.1, WP_005176741.1, WP_005173217.1, WP_005177045.1, WP_040518288.1, WP_005174083.1, WP_005177473.1